Threonine and Lysine Metabolism in Chishuiella changwenlii DSM 27989
Subsystem of EMBL GEMs Chishuiella changwenlii DSM 27989, a genome-scale metabolic model of Chishuiella changwenlii DSM 27989. It holds 13 reactions and 17 genes.
The model file names no subsystems; reactions are grouped by the subsystem or pathway that their identifiers have in BiGG, VMH, KEGG or MetaCyc, so a group may be only a fragment of its pathway.

1. Aspartate kinase, EC 2.7.2.4
   L-Aspartate + ATP ⇌ 4-Phospho-L-aspartate + ADP  (cytosol)
   Genes: WP_072932502.1 or WP_072932723.1

2. Aspartate-semialdehyde dehydrogenase, EC 1.2.1.11
   L-Aspartate 4-semialdehyde + Nicotinamide adenine dinucleotide phosphate + Phosphate ⇌ 4-Phospho-L-aspartate + H+ + Nicotinamide adenine dinucleotide phosphate - reduced  (cytosol)
   Genes: WP_072933892.1

3. L-allo-threonine dehydrogenase, EC 1.1.1.381
   L-Allo-threonine + Nicotinamide adenine dinucleotide phosphate ⇌ L-2-Amino-3-oxobutanoate + H+ + Nicotinamide adenine dinucleotide phosphate - reduced  (cytosol)
   Genes: WP_072929746.1

4. Homoserine dehydrogenase (NADPH), EC 1.1.1.3
   L-Homoserine + Nicotinamide adenine dinucleotide phosphate ⇌ L-Aspartate 4-semialdehyde + H+ + Nicotinamide adenine dinucleotide phosphate - reduced  (cytosol)
   Genes: WP_072931906.1 or WP_072932723.1

5. Dihydrodipicolinate synthase
   L-Aspartate 4-semialdehyde + Pyruvate → 2,3-Dihydrodipicolinate + H+ + 2 H2O  (cytosol)
   Genes: WP_072928817.1 or WP_072931303.1

6. Dihydrodipicolinate reductase (NADPH), EC 1.3.1.26
   2,3-Dihydrodipicolinate + H+ + Nicotinamide adenine dinucleotide phosphate - reduced → Nicotinamide adenine dinucleotide phosphate + 2,3,4,5-Tetrahydrodipicolinate  (cytosol)
   Genes: WP_072930042.1 or WP_072930964.1

7. Tetrahydrodipicolinate succinylase, EC 2.3.1.117
   H2O + Succinyl-CoA + 2,3,4,5-Tetrahydrodipicolinate → Coenzyme A + N-Succinyl-2-L-amino-6-oxoheptanedioate  (cytosol)
   Genes: WP_072929483.1 or WP_072931527.1

8. Succinyldiaminopimelate transaminase, EC 2.6.1.17
   2-Oxoglutarate + N-Succinyl-LL-2,6-diaminoheptanedioate ⇌ L-Glutamate + N-Succinyl-2-L-amino-6-oxoheptanedioate  (cytosol)
   Genes: WP_072930998.1 or WP_072932569.1

9. Homoserine kinase, EC 2.7.1.39
   ATP + L-Homoserine → ADP + H+ + O-Phospho-L-homoserine  (cytosol)
   Genes: WP_072932725.1

10. Threonine synthase, EC 4.2.3.1
   H2O + O-Phospho-L-homoserine → Phosphate + L-Threonine  (cytosol)
   Genes: WP_072932726.1

11. Succinyl-diaminopimelate desuccinylase, EC 3.5.1.18
   H2O + N-Succinyl-LL-2,6-diaminoheptanedioate → LL-2,6-Diaminoheptanedioate + Succinate  (cytosol)

12. Diaminopimelate epimerase, EC 5.1.1.7
   LL-2,6-Diaminoheptanedioate ⇌ Meso-2,6-Diaminoheptanedioate  (cytosol)
   Genes: WP_072934121.1

13. Diaminopimelate decarboxylase, EC 4.1.1.20
   Meso-2,6-Diaminoheptanedioate + H+ → CO2 + L-Lysine  (cytosol)
   Genes: WP_072930609.1

Genes: WP_072933892.1, WP_072932502.1, WP_072932723.1, WP_072929746.1, WP_072930609.1, WP_072934121.1, WP_072930042.1, WP_072930964.1, WP_072928817.1, WP_072931303.1, WP_072931906.1, WP_072932725.1, WP_072930998.1, WP_072932569.1, WP_072929483.1, WP_072931527.1, WP_072932726.1